Tryptophan metabolism in Entamoeba dispar (strain ATCC PRA-260 / SAW760)
Subsystem of Path2Models BMID000000140639, a genome-scale metabolic model of Entamoeba dispar (strain ATCC PRA-260 / SAW760). It holds 4 reactions and 2 genes.
The model assigns no subsystems; reactions are grouped by the KEGG pathway of their KEGG reaction, so a group may be only a fragment of its pathway. Arrows are two-way because the pipeline did not curate directions.

- H2O + L-tryptophan zwitterion <-> NH4(+) + pyruvate + indole in the intracellular. L-tryptophan indole-lyase (deaminating; pyruvate-forming) (EC 4.1.99.1), encoded by EDI_311960. KEGG R00673.
- H(+) + (5-hydroxyindol-3-yl)acetate + hydrogen peroxide <-> (5-hydroxyindol-3-yl)acetaldehyde + H2O + dioxygen in the intracellular. 5-hydroxyindoleacetaldehyde:oxygen oxidoreductase (EC 1.2.3.1), encoded by EDI_256950. KEGG R04904.
- 2 H(+) + NADH(2-) + (5-hydroxyindol-3-yl)acetate <-> (5-hydroxyindol-3-yl)acetaldehyde + H2O + NAD(+) in the intracellular. 5-Hydroxyindoleacetaldehyde:NAD+ oxidoreductase (EC 1.2.1.3), encoded by EDI_256950. KEGG R04903.
- H2O + indole-3-acetaldehyde + NAD(+) <-> 2 H(+) + NADH(2-) + indole-3-acetate in the intracellular. Indole-3-acetaldehyde:NAD+ oxidoreductase (EC 1.2.1.3), encoded by EDI_256950. KEGG R02678.

Genes: EDI_311960, EDI_256950